Organism: Sulfitobacter marinus. Proteins placed by automatic annotation (unreviewed entries).

Sub-pathway: (S)-tetrahydrodipicolinate from L-aspartate
Step 1 of 4: aspartate kinase (EC 2.7.2.4). Genes: SAMN04488040_1432 (A0A1I6RRQ6)
  L-aspartate + ATP = 4-phospho-L-aspartate + ADP [RHEA:23776]
Step 2 of 4: aspartate-semialdehyde dehydrogenase (EC 1.2.1.11). Genes: asd (SAMN04488040_2282, A0A1I6TII7)
  L-aspartate 4-semialdehyde + phosphate + NADP(+) = 4-phospho-L-aspartate + NADPH + H(+) [RHEA:24284]
Step 3 of 4: 4-hydroxy-tetrahydrodipicolinate synthase (EC 4.3.3.7). Genes: dapA (SAMN04488040_2941, A0A1I6UY55)
  L-aspartate 4-semialdehyde + pyruvate = (2S,4S)-4-hydroxy-2,3,4,5-tetrahydrodipicolinate + H2O + H(+) [RHEA:34171]
Step 4 of 4: 4-hydroxy-tetrahydrodipicolinate reductase (EC 1.17.1.8). Genes: dapB (SAMN04488040_2354, A0A1I6TMP7)
  (S)-2,3,4,5-tetrahydrodipicolinate + NAD(+) + H2O = (2S,4S)-4-hydroxy-2,3,4,5-tetrahydrodipicolinate + NADH + H(+) [RHEA:35323]
  (S)-2,3,4,5-tetrahydrodipicolinate + NADP(+) + H2O = (2S,4S)-4-hydroxy-2,3,4,5-tetrahydrodipicolinate + NADPH + H(+) [RHEA:35331]

Sub-pathway: LL-2,6-diaminopimelate from (S)-tetrahydrodipicolinate (succinylase route)
Step 1 of 3: 2,3,4,5-tetrahydropyridine-2,6-dicarboxylate N-succinyltransferase (EC 2.3.1.117). Genes: dapD (SAMN04488040_2165, A0A1I6TC69)
  (S)-2,3,4,5-tetrahydrodipicolinate + succinyl-CoA + H2O = (S)-2-succinylamino-6-oxoheptanedioate + CoA [RHEA:17325]
Step 3 of 3: succinyl-diaminopimelate desuccinylase (EC 3.5.1.18). Genes: dapE (SAMN04488040_2169, A0A1I6TBX7)
  N-succinyl-(2S,6S)-2,6-diaminopimelate + H2O = (2S,6S)-2,6-diaminopimelate + succinate [RHEA:22608]

Sub-pathway: DL-2,6-diaminopimelate from LL-2,6-diaminopimelate
Step 1 of 1: diaminopimelate epimerase (EC 5.1.1.7). Genes: dapF (SAMN04488040_3023, A0A1I6V1J4)
  (2S,6S)-2,6-diaminopimelate = meso-2,6-diaminopimelate [RHEA:15393]

Sub-pathway: L-lysine from DL-2,6-diaminopimelate
Step 1 of 1: diaminopimelate decarboxylase (EC 4.1.1.20). Genes: lysA (SAMN04488040_2553, A0A1I6U7I8)
  meso-2,6-diaminopimelate + H(+) = L-lysine + CO2 [RHEA:15101]

Pathway: L-lysine biosynthesis via DAP pathway (amino-acid biosynthesis) in Sulfitobacter marinus.
